Fructose and mannose metabolism - Roseobacter litoralis
KEGG pathway rli00051
Organism: Roseobacter litoralis (Prokaryotes > Bacteria > Alphaproteobacteria > Roseobacter)
The steps and any description are KEGG's general ones. This genome's genes are matched to them by orthology.
Class: Metabolism > Carbohydrate metabolism

[GDP-Man biosynthesis, Fru-6P => GDP-Man (module M01000, complete in this genome)]
(1) D-Fructose 6-phosphate <=> D-Mannose 6-phosphate. D-Mannose 6-phosphate <=> D-Fructose 6-phosphate (R00772, EC 5.3.1.8). Catalysed by mannose-1-phosphate guanylyltransferase / mannose-6-phosphate isomerase: algA (RLO149_p630050).
(2) D-Mannose 6-phosphate <=> D-Mannose 1-phosphate (R01818, EC 5.4.2.8). Catalysed by phosphomannomutase: rfbK (RLO149_p630140).
(3) D-Mannose 1-phosphate => GDP-mannose. GTP + D-Mannose 1-phosphate <=> Diphosphate + GDP-mannose (R00885, EC 2.7.7.13). Catalysed by mannose-1-phosphate guanylyltransferase / mannose-6-phosphate isomerase: algA.

[Further reactions]
- GDP-mannose => GDP-4-dehydro-6-deoxy-D-mannose. GDP-mannose <=> GDP-4-dehydro-6-deoxy-D-mannose + H2O (R00888, EC 4.2.1.47). Catalysed by GDPmannose 4,6-dehydratase: gmd (RLO149_c044290).
- D-Fructose => D-Fructose 6-phosphate. ATP + D-Fructose <=> ADP + D-Fructose 6-phosphate (R00760, EC 2.7.1.4). Catalysed by fructokinase: RLO149_c015630.
- D-Fructose 1,6-bisphosphate => D-Fructose 6-phosphate. D-Fructose 1,6-bisphosphate + H2O <=> D-Fructose 6-phosphate + Orthophosphate (R00762, EC 3.1.3.11). Catalysed by fructose-1,6-bisphosphatase II / sedoheptulose-1,7-bisphosphatase: glpX (RLO149_c020160).
- D-Fructose 1,6-bisphosphate <=> D-Glyceraldehyde 3-phosphate. D-Fructose 1,6-bisphosphate <=> Glycerone phosphate + D-Glyceraldehyde 3-phosphate (R01068, EC 4.1.2.13). Catalysed by fructose-bisphosphate aldolase, class I: fda (RLO149_c022480); fructose-bisphosphate aldolase, class II: RLO149_c000110.
- D-Glyceraldehyde 3-phosphate <=> Glycerone phosphate (R01015, EC 5.3.1.1). Catalysed by triosephosphate isomerase (TIM): tpiA2 (RLO149_c014670).
- D-Fructose 1-phosphate <=> Glycerone phosphate + D-Glyceraldehyde (R02568, EC 4.1.2.13). Catalysed by fructose-bisphosphate aldolase, class I: fda; fructose-bisphosphate aldolase, class II: RLO149_c000110.
- D-Mannose => D-Mannose 6-phosphate. Protein N(pi)-phospho-L-histidine + D-Mannose <=> Protein histidine + D-Mannose 6-phosphate (R02630, EC 2.7.1.191). Catalysed by mannose PTS system EIIA component: RLO149_c034040.
- 2-(alpha-D-Mannosyl)-3-phosphoglycerate => 2-O-(alpha-D-Mannosyl)-D-glycerate. 2-(alpha-D-Mannosyl)-3-phosphoglycerate + H2O <=> 2-O-(alpha-D-Mannosyl)-D-glycerate + Orthophosphate (R05790, EC 3.1.3.70). Catalysed by mannosyl-3-phosphoglycerate phosphatase: RLO149_c007170.
- L-Rhamnose <=> L-Rhamnulose (R02437, EC 5.3.1.14). Catalysed by L-rhamnose isomerase / sugar isomerase: rhaI (RLO149_c023140).
- 2-Dehydro-3-deoxy-L-rhamnonate => 2,4-Diketo-3-deoxy-L-fuconate. 2-Dehydro-3-deoxy-L-rhamnonate + NAD+ <=> 2,4-Diketo-3-deoxy-L-fuconate + NADH + H+ (R11339, EC 1.1.1.401). Catalysed by 2-dehydro-3-deoxy-L-rhamnonate dehydrogenase (NAD+): RLO149_c005630.
- alpha-D-Glucose <=> D-Fructose (R00878, EC 5.3.1.5). Catalysed by xylose isomerase: RLO149_c006790, xylA (RLO149_c007300).
- L-Fuculose 1-phosphate => (S)-Lactaldehyde + Glycerone phosphate. L-Fuculose 1-phosphate <=> Glycerone phosphate + (S)-Lactaldehyde (R02262, EC 4.1.2.17). Catalysed by L-fuculose-phosphate aldolase: fucA (RLO149_c008340).
- L-Fucose => L-Fucono-1,5-lactone. L-Fucose + NAD+ <=> L-Fucono-1,5-lactone + NADH + H+ (R08926, EC 1.1.1.122). Catalysed by D-threo-aldose 1-dehydrogenase: RLO149_c006820, pld (RLO149_c041000).
- L-Fucono-1,5-lactone => L-Fuconate. L-Fucono-1,5-lactone + H2O <=> L-Fuconate (R10689, EC 3.1.1.120). Catalysed by L-fucono-1,5-lactonase: RLO149_c006810.
- 2-Dehydro-3-deoxy-L-fuconate => 2,4-Diketo-3-deoxy-L-fuconate. 2-Dehydro-3-deoxy-L-fuconate + NAD+ <=> 2,4-Diketo-3-deoxy-L-fuconate + NADH + H+ (R10690, EC 1.1.1.434). Catalysed by 2-dehydro-3-deoxy-L-fuconate 4-dehydrogenase: bdh (RLO149_c038570).
- Mannitol <=> D-Fructose. Mannitol + NAD+ <=> D-Fructose + NADH + H+ (R00868, EC 1.1.1.67). Catalysed by mannitol 2-dehydrogenase: mtlK (RLO149_c026740).

[Modules complete in this genome]
- GDP-Man biosynthesis, Fru-6P => GDP-Man (M01000)
